# Solute transport > carrier-mediated transport > DMT superfamily > NST-TPT group > nucleotide sugar transporter (URGT/UXT)

Organism: Allium sativum
Source: MapMan bin assignment (PLAZA 5.0)

Genes assigned to this bin (14):
Asa0G03103 Asa1G03527 Asa1G03529 Asa2G01762 Asa2G02117 Asa2G04682 Asa3G03663 Asa5G05689 Asa5G05782 Asa6G01855 Asa6G06562 Asa6G07071 Asa7G06996 Asa8G01254

Identifier: 24.2.1.1.3
Parent bin: Solute transport > carrier-mediated transport > DMT superfamily > NST-TPT group
